# beta-Alanine metabolism - Nocardioides lacus
KEGG pathway nlb00410
Organism: Nocardioides lacus (Prokaryotes > Bacteria > Actinomycetota > Nocardioides)
Derived from the reference map by orthology, which does not show that the pathway is active here.
Only part of this genome's gene assignments is listed here.
Class: Metabolism > Metabolism of other amino acids

Reactions
beta-Alanine <=> 3-Oxopropanoate. beta-Alanine + 2-Oxoglutarate <=> 3-Oxopropanoate + L-Glutamate (R00908, EC 2.6.1.19). Catalysed by 4-aminobutyrate aminotransferase / (S)-3-amino-2-methylpropionate transaminase / 5-aminovalerate transaminase: gabT (P5P86_18620).
beta-Alanine => Pantothenate. ATP + (R)-Pantoate + beta-Alanine <=> AMP + Diphosphate + Pantothenate (R02473, EC 6.3.2.1). Catalysed by pantoate--beta-alanine ligase: panC (P5P86_03470).
